Pathway: Other glycan degradation - Streptomyces calvus
KEGG pathway sast00511
Organism: Streptomyces calvus (Prokaryotes > Bacteria > Actinomycetota > Streptomyces)
Derived from the reference map by orthology, which does not show that the pathway is active here.
Class: Metabolism > Glycan biosynthesis and metabolism

Genes
- CD934_04685: beta-galactosidase [K01190; EC 3.2.1.23]
- CD934_05735: beta-galactosidase [K01190; EC 3.2.1.23]
- CD934_12435: beta-N-acetylglucosaminidase [K12373; EC 3.2.1.52]
- CD934_20660: beta-N-acetylhexosaminidase [K12373; EC 3.2.1.52]
- CD934_21315: beta-N-acetylhexosaminidase [K12373; EC 3.2.1.52]
- CD934_31350: alpha-mannosidase [K01191; EC 3.2.1.24]
- CD934_06440: beta-mannosidase [K01192; EC 3.2.1.25]
- CD934_08625: hypothetical protein [K15923; EC 3.2.1.51]
- CD934_32485: glycosyl hydrolase [K01201; EC 3.2.1.45]
